Metabolic network rhea_XANOR of Xanthomonas oryzae pv. oryzae (strain KACC10331 / KXO85): one group of reactions.

- lipoyl synthase: 2 oxidized [2Fe-2S]-[ferredoxin] + [[Fe-S] cluster scaffold protein carrying a second [4Fe-4S](2+) cluster] + N(6)-octanoyl-L-lysyl-[protein] + 2 S-adenosyl-L-methionine <=> 2 reduced [2Fe-2S]-[ferredoxin] + N(6)-[(R)-dihydrolipoyl]-L-lysyl-[protein] + [[Fe-S] cluster scaffold protein] + 2 5'-deoxyadenosine + 2 hydrogen sulfide + 4 Fe(3+) + 2 L-methionine [generic compartment 1]. Genes: XOO3952
- biotin synthase: (4R,5S)-dethiobiotin + 2 reduced [2Fe-2S]-[ferredoxin] + (sulfur carrier)-SH + 2 S-adenosyl-L-methionine <=> 2 oxidized [2Fe-2S]-[ferredoxin] + (sulfur carrier)-H + 2 5'-deoxyadenosine + biotin + 2 L-methionine [generic compartment 1]. Genes: XOO0455
- thiazole synthase: [ThiS sulfur-carrier protein]-C-terminal Gly-Gly + 2-[(2R,5Z)-2-carboxy-4-methylthiazol-5(2H)-ylidene]ethyl phosphate + 2 H2O <=> [ThiS sulfur-carrier protein]-C-terminal-Gly-aminoethanethioate + 2-iminoacetate + 1-deoxy-D-xylulose 5-phosphate [generic compartment 1]. Genes: XOO3372
- tRNA-2-methylthio-N(6)-dimethylallyladenosine synthase: N(6)-dimethylallyladenosine(37) in tRNA + (sulfur carrier)-SH + AH2 + 2 S-adenosyl-L-methionine <=> 2-methylsulfanyl-N(6)-dimethylallyladenosine(37) in tRNA + (sulfur carrier)-H + S-adenosyl-L-homocysteine + 5'-deoxyadenosine + A + L-methionine [generic compartment 1]. Genes: XOO2766
- [ribosomal protein uS12] (aspartate(89)-C(3))-methylthiotransferase: 3-methylsulfanyl-L-aspartate(89)-[ribosomal protein uS12]-hydrogen + (sulfur carrier)-H + S-adenosyl-L-homocysteine + 5'-deoxyadenosine + A + L-methionine <=> L-aspartate(89)-[ribosomal protein uS12]-hydrogen + (sulfur carrier)-SH + AH2 + 2 S-adenosyl-L-methionine [generic compartment 1]. Genes: XOO3272
- tRNA-uridine 2-sulfurtransferase: L-cysteinyl-[protein] + 2-thiouridine(34) in tRNA + diphosphate + AMP + A <=> S-sulfanyl-L-cysteinyl-[protein] + uridine(34) in tRNA + AH2 + ATP [generic compartment 1]. Genes: XOO2556

Group: Transferases: transferring sulfur-containing groups (EC 2.8)
